A KEGG organism pathway
Organism: Triticum dicoccoides (wild emmer wheat) (Eukaryotes > Plants > Monocots > Grass family)
The steps and any description are KEGG's general ones. This genome's genes are matched to them by orthology.

Reaction sequence 1
1) Palmitoyl-CoA => trans-Hexadec-2-enoyl-CoA. Palmitoyl-CoA + FAD <=> trans-Hexadec-2-enoyl-CoA + FADH2 (R01279, EC 1.3.3.6, 1.3.8.7). Catalysed by acyl-CoA oxidase: 119288427, 119327498, 119327851, 119328871, 119329124, 119329858, 119332001, 119336384, 119337408, 119340123, 119366110; acyl-CoA dehydrogenase: 119353309, 119362449.
2) trans-Hexadec-2-enoyl-CoA <=> (S)-3-Hydroxyhexadecanoyl-CoA. (S)-3-Hydroxyhexadecanoyl-CoA <=> trans-Hexadec-2-enoyl-CoA + H2O (R04738, EC 4.2.1.17). Catalysed by enoyl-CoA hydratase: 119285498, 119296315; enoyl-CoA hydratase/3-hydroxyacyl-CoA dehydrogenase: 119266989, 119267061, 119274876, 119276751, 119279323, 119315323, 119325551, 119326624, 119340544, 119367575.
3) (S)-3-Hydroxyhexadecanoyl-CoA <=> 3-Oxopalmitoyl-CoA. (S)-3-Hydroxyhexadecanoyl-CoA + NAD+ <=> 3-Oxopalmitoyl-CoA + NADH + H+ (R04737, EC 1.1.1.211, 1.1.1.35). Catalysed by enoyl-CoA hydratase/3-hydroxyacyl-CoA dehydrogenase: 119266989, 119267061, 119274876, 119276751, 119279323, 119315323, 119325551, 119326624, 119340544, 119367575.
4) 3-Oxopalmitoyl-CoA <=> Tetradecanoyl-CoA + Acetyl-CoA. Tetradecanoyl-CoA + Acetyl-CoA <=> CoA + 3-Oxopalmitoyl-CoA (R03991, EC 2.3.1.16). Catalysed by acetyl-CoA acyltransferase 1: 119268077, 119318539, 119324652, 119332370.
5) Tetradecanoyl-CoA => trans-Tetradec-2-enoyl-CoA. Tetradecanoyl-CoA + FAD <=> trans-Tetradec-2-enoyl-CoA + FADH2 (R03990, EC 1.3.3.6, 1.3.8.7). Catalysed by acyl-CoA oxidase: 119288427, 119327498, 119327851, 119328871, 119329124, 119329858, 119332001, 119336384, 119337408, 119340123, 119366110; acyl-CoA dehydrogenase: 119353309, 119362449.
6) trans-Tetradec-2-enoyl-CoA <=> (S)-3-Hydroxytetradecanoyl-CoA. (S)-3-Hydroxytetradecanoyl-CoA <=> trans-Tetradec-2-enoyl-CoA + H2O (R04740, EC 4.2.1.17). Catalysed by enoyl-CoA hydratase: 119285498, 119296315; enoyl-CoA hydratase/3-hydroxyacyl-CoA dehydrogenase: 119266989, 119267061, 119274876, 119276751, 119279323, 119315323, 119325551, 119326624, 119340544, 119367575.
7) (S)-3-Hydroxytetradecanoyl-CoA <=> 3-Oxotetradecanoyl-CoA. (S)-3-Hydroxytetradecanoyl-CoA + NAD+ <=> 3-Oxotetradecanoyl-CoA + NADH (R04739, EC 1.1.1.211, 1.1.1.35). Catalysed by enoyl-CoA hydratase/3-hydroxyacyl-CoA dehydrogenase: 119266989, 119267061, 119274876, 119276751, 119279323, 119315323, 119325551, 119326624, 119340544, 119367575.
8) 3-Oxotetradecanoyl-CoA <=> Lauroyl-CoA + Acetyl-CoA. Lauroyl-CoA + Acetyl-CoA <=> CoA + 3-Oxotetradecanoyl-CoA (R03858, EC 2.3.1.16). Catalysed by acetyl-CoA acyltransferase 1: 119268077, 119318539, 119324652, 119332370.
9) Lauroyl-CoA => 2-trans-Dodecenoyl-CoA. Lauroyl-CoA + FAD <=> 2-trans-Dodecenoyl-CoA + FADH2 (R03857, EC 1.3.3.6, 1.3.8.7). Catalysed by acyl-CoA oxidase: 119288427, 119327498, 119327851, 119328871, 119329124, 119329858, 119332001, 119336384, 119337408, 119340123, 119366110; acyl-CoA dehydrogenase: 119353309, 119362449.
10) 2-trans-Dodecenoyl-CoA <=> (S)-3-Hydroxydodecanoyl-CoA. (S)-3-Hydroxydodecanoyl-CoA <=> 2-trans-Dodecenoyl-CoA + H2O (R04170, EC 4.2.1.17). Catalysed by enoyl-CoA hydratase: 119285498, 119296315; enoyl-CoA hydratase/3-hydroxyacyl-CoA dehydrogenase: 119266989, 119267061, 119274876, 119276751, 119279323, 119315323, 119325551, 119326624, 119340544, 119367575.
11) (S)-3-Hydroxydodecanoyl-CoA <=> 3-Oxododecanoyl-CoA. (S)-3-Hydroxydodecanoyl-CoA + NAD+ <=> 3-Oxododecanoyl-CoA + NADH + H+ (R04741, EC 1.1.1.211, 1.1.1.35). Catalysed by enoyl-CoA hydratase/3-hydroxyacyl-CoA dehydrogenase: 119266989, 119267061, 119274876, 119276751, 119279323, 119315323, 119325551, 119326624, 119340544, 119367575.
12) 3-Oxododecanoyl-CoA <=> Decanoyl-CoA + Acetyl-CoA. Decanoyl-CoA + Acetyl-CoA <=> CoA + 3-Oxododecanoyl-CoA (R04742, EC 2.3.1.16). Catalysed by acetyl-CoA acyltransferase 1: 119268077, 119318539, 119324652, 119332370.
13) Decanoyl-CoA => trans-Dec-2-enoyl-CoA. Decanoyl-CoA + FAD <=> trans-Dec-2-enoyl-CoA + FADH2 (R04754, EC 1.3.3.6, 1.3.8.7). Catalysed by acyl-CoA oxidase: 119288427, 119327498, 119327851, 119328871, 119329124, 119329858, 119332001, 119336384, 119337408, 119340123, 119366110; acyl-CoA dehydrogenase: 119353309, 119362449.
14) trans-Dec-2-enoyl-CoA <=> (S)-Hydroxydecanoyl-CoA. (S)-Hydroxydecanoyl-CoA <=> trans-Dec-2-enoyl-CoA + H2O (R04744, EC 4.2.1.17). Catalysed by enoyl-CoA hydratase: 119285498, 119296315; enoyl-CoA hydratase/3-hydroxyacyl-CoA dehydrogenase: 119266989, 119267061, 119274876, 119276751, 119279323, 119315323, 119325551, 119326624, 119340544, 119367575.
15) (S)-Hydroxydecanoyl-CoA <=> 3-Oxodecanoyl-CoA. (S)-Hydroxydecanoyl-CoA + NAD+ <=> 3-Oxodecanoyl-CoA + NADH + H+ (R04743, EC 1.1.1.211, 1.1.1.35). Catalysed by enoyl-CoA hydratase/3-hydroxyacyl-CoA dehydrogenase: 119266989, 119267061, 119274876, 119276751, 119279323, 119315323, 119325551, 119326624, 119340544, 119367575.
16) 3-Oxodecanoyl-CoA <=> Octanoyl-CoA + Acetyl-CoA. Octanoyl-CoA + Acetyl-CoA <=> CoA + 3-Oxodecanoyl-CoA (R03778, EC 2.3.1.16). Catalysed by acetyl-CoA acyltransferase 1: 119268077, 119318539, 119324652, 119332370.
17) Octanoyl-CoA => trans-Oct-2-enoyl-CoA. Octanoyl-CoA + FAD <=> trans-Oct-2-enoyl-CoA + FADH2 (R03777, EC 1.3.3.6, 1.3.8.7). Catalysed by acyl-CoA oxidase: 119288427, 119327498, 119327851, 119328871, 119329124, 119329858, 119332001, 119336384, 119337408, 119340123, 119366110; acyl-CoA dehydrogenase: 119353309, 119362449.
18) trans-Oct-2-enoyl-CoA <=> (S)-3-Hydroxyoctanoyl-CoA. (S)-3-Hydroxyoctanoyl-CoA <=> trans-Oct-2-enoyl-CoA + H2O (R04746, EC 4.2.1.17). Catalysed by enoyl-CoA hydratase: 119285498, 119296315; enoyl-CoA hydratase/3-hydroxyacyl-CoA dehydrogenase: 119266989, 119267061, 119274876, 119276751, 119279323, 119315323, 119325551, 119326624, 119340544, 119367575.
19) (S)-3-Hydroxyoctanoyl-CoA <=> 3-Oxooctanoyl-CoA. (S)-3-Hydroxyoctanoyl-CoA + NAD+ <=> 3-Oxooctanoyl-CoA + NADH + H+ (R04745, EC 1.1.1.211, 1.1.1.35). Catalysed by enoyl-CoA hydratase/3-hydroxyacyl-CoA dehydrogenase: 119266989, 119267061, 119274876, 119276751, 119279323, 119315323, 119325551, 119326624, 119340544, 119367575.
20) 3-Oxooctanoyl-CoA <=> Hexanoyl-CoA + Acetyl-CoA. Hexanoyl-CoA + Acetyl-CoA <=> CoA + 3-Oxooctanoyl-CoA (R04747, EC 2.3.1.16). Catalysed by acetyl-CoA acyltransferase 1: 119268077, 119318539, 119324652, 119332370.
21) Hexanoyl-CoA => trans-Hex-2-enoyl-CoA. Hexanoyl-CoA + FAD <=> trans-Hex-2-enoyl-CoA + FADH2 (R04751, EC 1.3.3.6, 1.3.8.7). Catalysed by acyl-CoA oxidase: 119288427, 119327498, 119327851, 119328871, 119329124, 119329858, 119332001, 119336384, 119337408, 119340123, 119366110; acyl-CoA dehydrogenase: 119353309, 119362449.
22) trans-Hex-2-enoyl-CoA <=> (S)-Hydroxyhexanoyl-CoA. (S)-Hydroxyhexanoyl-CoA <=> trans-Hex-2-enoyl-CoA + H2O (R04749, EC 4.2.1.17). Catalysed by enoyl-CoA hydratase: 119285498, 119296315; enoyl-CoA hydratase/3-hydroxyacyl-CoA dehydrogenase: 119266989, 119267061, 119274876, 119276751, 119279323, 119315323, 119325551, 119326624, 119340544, 119367575.
23) (S)-Hydroxyhexanoyl-CoA <=> 3-Oxohexanoyl-CoA. (S)-Hydroxyhexanoyl-CoA + NAD+ <=> 3-Oxohexanoyl-CoA + NADH + H+ (R04748, EC 1.1.1.211, 1.1.1.35). Catalysed by enoyl-CoA hydratase/3-hydroxyacyl-CoA dehydrogenase: 119266989, 119267061, 119274876, 119276751, 119279323, 119315323, 119325551, 119326624, 119340544, 119367575.
24) 3-Oxohexanoyl-CoA <=> Butanoyl-CoA + Acetyl-CoA. Acetyl-CoA + Butanoyl-CoA <=> CoA + 3-Oxohexanoyl-CoA (R01177, EC 2.3.1.16, 2.3.1.9). Catalysed by acetyl-CoA C-acetyltransferase: 119266590, 119274259, 119299467, 119309465, 119352838, 119361866; acetyl-CoA acyltransferase 1: 119268077, 119318539, 119324652, 119332370.
25) Butanoyl-CoA => Crotonoyl-CoA. Butanoyl-CoA + FAD <=> FADH2 + Crotonoyl-CoA (R01175, EC 1.3.3.6, 1.3.8.7). Catalysed by acyl-CoA oxidase: 119288427, 119327498, 119327851, 119328871, 119329124, 119329858, 119332001, 119336384, 119337408, 119340123, 119366110; acyl-CoA dehydrogenase: 119353309, 119362449.
26) Crotonoyl-CoA <=> (S)-3-Hydroxybutanoyl-CoA. (S)-3-Hydroxybutanoyl-CoA <=> Crotonoyl-CoA + H2O (R03026, EC 4.2.1.17). Catalysed by enoyl-CoA hydratase: 119285498, 119296315; enoyl-CoA hydratase/3-hydroxyacyl-CoA dehydrogenase: 119266989, 119267061, 119274876, 119276751, 119279323, 119315323, 119325551, 119326624, 119340544, 119367575.
27) (S)-3-Hydroxybutanoyl-CoA <=> Acetoacetyl-CoA. (S)-3-Hydroxybutanoyl-CoA + NAD+ <=> Acetoacetyl-CoA + NADH + H+ (R01975, EC 1.1.1.35). Catalysed by enoyl-CoA hydratase/3-hydroxyacyl-CoA dehydrogenase: 119266989, 119267061, 119274876, 119276751, 119279323, 119315323, 119325551, 119326624, 119340544, 119367575.
28) Acetoacetyl-CoA <=> Acetyl-CoA. 2 Acetyl-CoA <=> CoA + Acetoacetyl-CoA (R00238, EC 2.3.1.16, 2.3.1.9). Catalysed by acetyl-CoA C-acetyltransferase: 119266590, 119274259, 119299467, 119309465, 119352838, 119361866; acetyl-CoA acyltransferase 1: 119268077, 119318539, 119324652, 119332370.

Further reactions
* Hexadecanoic acid <=> Palmitoyl-CoA. ATP + Hexadecanoic acid + CoA <=> AMP + Palmitoyl-CoA + Diphosphate (R01280, EC 6.2.1.3). Catalysed by long-chain-fatty-acid---CoA ligase: 119268535, 119276431, 119286184, 119286395, 119287426, 119295393, 119295628, 119300811, 119300962, 119301153, 119302309, 119303344, 119308119, 119308301, 119308686, 119309402, 119310645, 119312003, 119312826, 119323241, 119329168, 119337166, 119363658.
* cis,cis-3,6-Dodecadienoyl-CoA <=> trans,cis-Lauro-2,6-dienoyl-CoA (R04756, EC 5.3.3.8). Catalysed by Delta3-Delta2-enoyl-CoA isomerase: 119267497, 119271360, 119274294, 119281044, 119281047, 119287864, 119349126, 119358115.
* Primary alcohol <=> Aldehyde. Primary alcohol + NAD+ <=> Aldehyde + NADH + H+ (R00623, EC 1.1.1.1). Catalysed by alcohol dehydrogenase: 119317235, 119319151, 119323701, 119361753; S-(hydroxymethyl)glutathione dehydrogenase / alcohol dehydrogenase: 119287691, 119287693, 119291719, 119291720, 119318496, 119324350, 119349959, 119359150, 119362938; alcohol dehydrogenase class-P: 119286350, 119286351, 119286352, 119295352, 119301385, 119308988, 119330166, 119349331, 119349332, 119355237.
* Aldehyde <=> Fatty acid. Aldehyde + NAD+ + H2O <=> Fatty acid + NADH + H+ (R00631, EC 1.2.1.3). Catalysed by aldehyde dehydrogenase (NAD+): 119286492, 119294514, 119295284, 119300762, 119308143, 119317282, 119319575, 119323793, 119324217, 119329488, 119337792, 119355916, 119365057; aldehyde dehydrogenase family 7 member A1: 119301583, 119309456.
* Fatty acid => omega-Hydroxy fatty acid. Fatty acid + Oxygen + [Reduced NADPH---hemoprotein reductase] <=> omega-Hydroxy fatty acid + [Oxidized NADPH---hemoprotein reductase] + H2O (R01348, EC 1.14.14.80). Catalysed by long-chain fatty acid omega-monooxygenase: 119269623, 119277639; long-chain fatty acid omega-monooxygenase: 119284622, 119291544.

This pathway is Fatty acid degradation - Triticum dicoccoides (wild emmer wheat).
KEGG pathway tdc00071
Class: Metabolism > Lipid metabolism

Modules complete in this genome
* beta-Oxidation, acyl-CoA synthesis (M00086)
* beta-Oxidation (M00087)
